A KEGG organism pathway
Organism: Aythya fuligula (tufted duck) (Eukaryotes > Animals > Birds > Anseriformes)
Derived from the reference map by orthology, which does not show that the pathway is active here.

## Interactions and regulation (reference wiring, genes placed by orthology)
  Key: -> activation, -| inhibition, => induced expression, =| repressed expression, --- binding, -+- dissociation, ..> indirect effect, -/- lost interaction, ... state change.
  SEC13 group (SEC13, SEC31A, SEC31B, 116497231 [SEC13]) --- SEC23B group (SEC23B, SEC23A, SEC24B, SEC24A, SEC24C, 116488650 [SEC24]); SAR1B/SAR1A
  PREB -> SAR1B/SAR1A
  ERO1A/ERO1B -> P4HB group (P4HB, PDIA4, PDIA6, ERP29, TXNDC5)
  BCAP31 --- the complex of SSR1/SSR2/SSR3 + SEC61A1 group (SEC61A1, SEC61A2, SEC61B, SEC61G)
  SVIP -| UBXN4 group (UBXN4, UBXN2A, UBXN6, NSFL1C); NPLOC4
  SVIP --- VCP
  UBXN4 group --- VCP
  NPLOC4 --- VCP; UFD1
  EIF2AK3 phosphorylates EIF2S1
  EIF2AK3 -> NFE2L2
  EIF2S1 -> ATF4
  ATF4 -> DDIT3
  DDIT3 -| BCL2
  NFE2L2 -> DDIT3
  WFS1 -| ATF6
  ATF6 -> DDIT3
  ERN2/ERN1 -> TRAF2; XBP1
  TRAF2 -> MAP3K5
  XBP1 -> DDIT3
  BCL2 -| BAK1
  BAK1 -> CAPN11/116487638 [CAPN2]

## Genes
  SEC61A1 (116492989): protein transport protein Sec61 subunit alpha [K10956]
  SEC61A2 (116500063): protein transport protein Sec61 subunit alpha [K10956]
  SEC61B (116486515): protein transport protein Sec61 subunit beta [K09481]
  SEC61G (116486675): protein transport protein Sec61 subunit gamma [K07342]
  SEC62 (116492542): translocation protein SEC62 [K12275]
  SEC63 (116487438): translocation protein SEC63 homolog [K09540]
  RPN1 (116493113): dolichyl-diphosphooligosaccharide--protein glycosyltransferase subunit 1 [K12666]
  RPN2 (116495689): dolichyl-diphosphooligosaccharide--protein glycosyltransferase subunit 2 isoform X1 [K12667]
  DAD1 (116498623): dolichyl-diphosphooligosaccharide--protein glycosyltransferase subunit DAD1 [K12668]
  DDOST (116497729): dolichyl-diphosphooligosaccharide--protein glycosyltransferase 48 kDa subunit [K12670]
  STT3A (116497905): dolichyl-diphosphooligosaccharide--protein glycosyltransferase subunit STT3A [K07151; EC 2.4.99.18]
  STT3B (116485742): dolichyl-diphosphooligosaccharide--protein glycosyltransferase subunit STT3B [K07151; EC 2.4.99.18]
  MAGT1 (116494423): magnesium transporter protein 1 [K19478]
  TUSC3 (116488569): tumor suppressor candidate 3 [K19478]
  OSTC (116489202): oligosaccharyltransferase complex subunit OSTC [K26501]
  TMEM258 (116490178): transmembrane protein 258 [K26502]
  MOGS (116489278): mannosyl-oligosaccharide glucosidase [K01228; EC 3.2.1.106]
  CKAP4 (116496734): cytoskeleton-associated protein 4 [K13999]
  RRBP1 (116487866): ribosome-binding protein 1 isoform X1 [K14000]
  SIL1 (116494783): nucleotide exchange factor SIL1 [K14001]
  HYOU1 (116497853): hypoxia up-regulated protein 1 [K09486]
  HSPA5 (116496843): endoplasmic reticulum chaperone BiP [K09490; EC 5.6.1.10]
  DNAJB11 (116492413): dnaJ homolog subfamily B member 11 [K09517]
  DNAJC1 (116485858): dnaJ homolog subfamily C member 1 [K09521]
  DNAJC3 (116489733): dnaJ homolog subfamily C member 3 [K09523]
  DNAJC10 (116490759): dnaJ homolog subfamily C member 10 [K09530; EC 1.8.4.-]
  HSP90B1 (116488602): endoplasmin [K09487]
  GANAB (116501708): neutral alpha-glucosidase AB isoform X1 [K05546; EC 3.2.1.207]
  CANX (116494682): calnexin isoform X1 [K08054]
  PDIA3 (116493637): protein disulfide-isomerase A3 [K08056; EC 5.3.4.1]
  CALR3 (116499249): calreticulin-3 [K08057]
  MAN1C1 (116498189): LOW QUALITY PROTEIN: mannosyl-oligosaccharide 1,2-alpha-mannosidase IC [K01230; EC 3.2.1.113]
  MAN1A1 (116488151): mannosyl-oligosaccharide 1,2-alpha-mannosidase IA [K01230; EC 3.2.1.113]
  MAN1A2 (116486407): mannosyl-oligosaccharide 1,2-alpha-mannosidase IB [K01230; EC 3.2.1.113]
  MAN1B1 (116497078): endoplasmic reticulum mannosyl-oligosaccharide 1,2-alpha-mannosidase isoform X1 [K23741; EC 3.2.1.209]
  LMAN2 (116494967): vesicular integral-membrane protein VIP36 [K10082]
  LMAN1 (116500531): protein ERGIC-53 [K10080]
  PREB (116488130): prolactin regulatory element-binding protein [K14003]
  SAR1B (116494723): GTP-binding protein SAR1b [K07953; EC 3.6.5.-]
  SAR1A (116491612): GTP-binding protein SAR1a [K07953; EC 3.6.5.-]
  116497231: protein SEC13 homolog [K14004]
  SEC13 (116493172): protein SEC13 homolog [K14004]
  SEC31A (116488689): protein transport protein Sec31A isoform X1 [K14005]
  SEC31B (116491409): protein transport protein Sec31B isoform X1 [K14005]
  SEC23B (116487168): protein transport protein Sec23B [K14006]
  SEC23A (116489732): protein transport protein Sec23A [K14006]
  116488650: protein transport protein Sec24D-like [K14007]
  SEC24B (116488771): protein transport protein Sec24B [K14007]
  SEC24A (116494736): protein transport protein Sec24A [K14007]
  SEC24C (116491171): protein transport protein Sec24C isoform X1 [K14007]
  UGGT1 (116492349): UDP-glucose:glycoprotein glucosyltransferase 1 isoform X1 [K11718; EC 2.4.1.-]
  UGGT2 (116498951): UDP-glucose:glycoprotein glucosyltransferase 2 [K11718; EC 2.4.1.-]
  EDEM1 (116493103): ER degradation-enhancing alpha-mannosidase-like protein 1 [K10084]
  116495777: ER degradation-enhancing alpha-mannosidase-like protein 2 [K10085]
  EDEM3 (116491764): ER degradation-enhancing alpha-mannosidase-like protein 3 isoform X1 [K10086]
  P4HB (116496553): protein disulfide-isomerase [K09580; EC 5.3.4.1]
  PDIA4 (116485451): protein disulfide-isomerase A4 [K09582; EC 5.3.4.1]
  PDIA6 (116487833): protein disulfide-isomerase A6 [K09584; EC 5.3.4.1]
  ERP29 (116496217): endoplasmic reticulum resident protein 29 [K09586]
  TXNDC5 (116485552): thioredoxin domain-containing protein 5 isoform X1 [K13984; EC 5.3.4.1]
  ERO1A (116490317): ERO1-like protein alpha [K10950; EC 1.8.4.-]
  ERO1B (116487139): ERO1-like protein beta [K10976; EC 1.8.4.-]
  ERLEC1 (116488018): endoplasmic reticulum lectin 1 [K14008]
  SSR1 (116485734): translocon-associated protein subunit alpha isoform X1 [K13249]
  SSR2 (116499786): translocon-associated protein subunit beta [K13250]
  SSR3 (116492751): translocon-associated protein subunit gamma [K13251]
  BCAP31 (116501668): B-cell receptor-associated protein 31 [K14009]
  116495779: LOW QUALITY PROTEIN: translocating chain-associated membrane protein 1-like 1 [K14010]
  TRAM1 (116485521): translocating chain-associated membrane protein 1 [K14010]
  DERL1 (116486059): derlin-1 [K11519]
  DERL2 (116497297): derlin-2 [K13989]
  116496077: derlin-2-like isoform X1 [K13989]
  UBXN4 (116490700): UBX domain-containing protein 4 [K24348]
  UBXN2A (116487967): UBX domain-containing protein 2A [K24349]
  UBXN6 (116499195): UBX domain-containing protein 6 [K14011]
  NSFL1C (116495610): NSFL1 cofactor p47 [K14012]
  SVIP (116490066): small VCP/p97-interacting protein [K14014]
  VCP (116500568): transitional endoplasmic reticulum ATPase isoform X1 [K13525]
  NPLOC4 (116496583): nuclear protein localization protein 4 homolog [K14015]
  UFD1 (116496255): ubiquitin recognition factor in ER-associated degradation protein 1 isoform X1 [K14016]
  HSPA8 (116497840): heat shock cognate 71 kDa protein [K03283]
  DNAJA1 (116500828): dnaJ homolog subfamily A member 1 [K09502]
  DNAJA2 (116493910): dnaJ homolog subfamily A member 2 [K09503]
  DNAJB1 (116501734): dnaJ homolog subfamily B member 1 [K09507]
  DNAJB2 (116490713): dnaJ homolog subfamily B member 2 isoform X1 [K09508]
  DNAJB12 (116491552): dnaJ homolog subfamily B member 12 [K09518]
  DNAJC5G (116487851): dnaJ homolog subfamily C member 5G [K09525]
  DNAJC5 (116495629): dnaJ homolog subfamily C member 5 [K09525]
  DNAJC5B (116486482): dnaJ homolog subfamily C member 5B [K09525]
  HSP90AA1 (116489479): heat shock protein HSP 90-alpha [K04079]
  HSPH1 (116493396): heat shock protein 105 kDa [K09485]
  HSPA4L (116489294): heat shock 70 kDa protein 4L [K09485]
  BAG1 (116486131): BAG family molecular chaperone regulator 1 [K09555]
  BAG2 (116487620): BAG family molecular chaperone regulator 2 [K09556]
  CRYAA (116499677): alpha-crystallin A chain [K09541]
  CRYAB (116497935): alpha-crystallin B chain isoform X1 [K09542]
  YOD1 (116498756): ubiquitin thioesterase OTU1 [K13719; EC 3.1.2.-]
  PLAA (116500632): phospholipase A-2-activating protein [K14018]
  RAD23B (116500613): UV excision repair protein RAD23 homolog B [K10839]
  116502224: ubiquilin-1-like [K04523]
  UBQLN4 (116499552): ubiquilin-4 [K04523]
  UBQLN1 (116500403): ubiquilin-1 isoform X1 [K04523]
  NGLY1 (116486181): peptide-N(4)-(N-acetyl-beta- glucosaminyl)asparagine amidase [K01456; EC 3.5.1.52]
  ATXN3 (116489725): ataxin-3 isoform X1 [K11863; EC 3.4.22.-]
  UBE4B (116497546): ubiquitin conjugation factor E4 B isoform X1 [K10597; EC 2.3.2.27]
  EIF2AK3 (116488776): eukaryotic translation initiation factor 2-alpha kinase 3 [K08860; EC 2.7.11.1]
  EIF2S1 (116489920): eukaryotic translation initiation factor 2 subunit 1 [K03237]
  NFE2L2 (116490782): nuclear factor erythroid 2-related factor 2 isoform X1 [K05638]
  ATF4 (116501070): cyclic AMP-dependent transcription factor ATF-4 [K04374]
  DDIT3 (116500031): DNA damage-inducible transcript 3 protein [K04452]
  BCL2 (116486210): apoptosis regulator Bcl-2 [K02161]
  ATF6 (116492069): cyclic AMP-dependent transcription factor ATF-6 alpha isoform X1 [K09054]
  WFS1 (116488583): wolframin [K14020]
  MBTPS1 (116493912): membrane-bound transcription factor site-1 protease [K08653; EC 3.4.21.112]
  MBTPS2 (116489637): membrane-bound transcription factor site-2 protease isoform X1 [K07765; EC 3.4.24.85]
  XBP1 (116496335): X-box-binding protein 1 isoform X1 [K09027]
  ERN2 (116495313): serine/threonine-protein kinase/endoribonuclease IRE2 [K08852; EC 2.7.11.1, 3.1.26.-]
  ERN1 (116496511): serine/threonine-protein kinase/endoribonuclease IRE1 isoform X1 [K08852; EC 2.7.11.1, 3.1.26.-]
  TRAF2 (116496858): TNF receptor-associated factor 2 isoform X1 [K03173; EC 2.3.2.27]
  MAP3K5 (116487197): mitogen-activated protein kinase kinase kinase 5 [K04426; EC 2.7.11.25]
  MAPK10 (116489162): mitogen-activated protein kinase 10 isoform X1 [K04440; EC 2.7.11.24]
  MAPK9 (116495022): mitogen-activated protein kinase 9 isoform X1 [K04440; EC 2.7.11.24]
  MAPK8 (116491194): mitogen-activated protein kinase 8 isoform X1 [K04440; EC 2.7.11.24]
  BAK1 (116498863): bcl-2 homologous antagonist/killer [K14021]
  CAPN11 (116487825): calpain-11 [K01367; EC 3.4.22.52]
  116487638: calpain-2 catalytic subunit [K03853; EC 3.4.22.53]
  MARCHF6 (116486855): E3 ubiquitin-protein ligase MARCH6 isoform X1 [K10661; EC 2.3.2.27]
  UBE2J1 (116488205): ubiquitin-conjugating enzyme E2 J1 [K10578; EC 2.3.2.23]
  UBE2J2 (116497522): ubiquitin-conjugating enzyme E2 J2 [K04554; EC 2.3.2.23]
  UBE2G1 (116497223): ubiquitin-conjugating enzyme E2 G1 isoform X1 [K10575; EC 2.3.2.23]
  UBE2G2 (116492584): ubiquitin-conjugating enzyme E2 G2 [K04555; EC 2.3.2.23]
  SYVN1 (116501504): E3 ubiquitin-protein ligase synoviolin [K10601; EC 2.3.2.27]
  RNF185 (116496053): E3 ubiquitin-protein ligase RNF185 [K10666; EC 2.3.2.27]
  SELENOS (116493706): selenoprotein S [K14025]
  SEL1L (116489500): protein sel-1 homolog 1 isoform X1 [K14026]
  HERPUD1 (116494075): homocysteine-responsive endoplasmic reticulum-resident ubiquitin-like domain member 1 protein [K14027]
  AMFR (116493914): E3 ubiquitin-protein ligase AMFR [K10636; EC 2.3.2.36]
  STUB1 (116495140): E3 ubiquitin-protein ligase CHIP [K09561; EC 2.3.2.27]
  UBE2D3 (116488742): ubiquitin-conjugating enzyme E2 D3 isoform X1 [K06689; EC 2.3.2.23]
  UBE2D2 (116494697): ubiquitin-conjugating enzyme E2 D2 [K06689; EC 2.3.2.23]
  UBE2D1 (116491429): ubiquitin-conjugating enzyme E2 D1 [K06689; EC 2.3.2.23]
  PRKN (116487205): E3 ubiquitin-protein ligase parkin [K04556; EC 2.3.2.31]
  RBX1 (116501779): E3 ubiquitin-protein ligase RBX1 [K03868; EC 2.3.2.32]
  CUL1 (116486424): cullin-1 [K03347]
  SKP1 (116494750): S-phase kinase-associated protein 1 [K03094]
  FBXO2 (116497582): F-box only protein 2 [K10099]
  116497615: F-box only protein 6-like [K10100]

Name of this pathway: Protein processing in endoplasmic reticulum - Aythya fuligula (tufted duck)
KEGG pathway aful04141
Class: Genetic Information Processing > Folding, sorting and degradation
